C21-steroid hormone metabolism in Dicrurus megarhynchus

Class: Lipid metabolism. Proteins placed by automatic annotation (unreviewed entries).

Member: cholesterol monooxygenase (side-chain-cleaving) (EC 1.14.15.6). Genes: Cyp11a1_1 (DICMEG_R15545, A0A7K9ZZE9), Cyp11a1_0 (DICMEG_R04311, A0A7L0A267)
  6 reduced [adrenodoxin] + cholesterol + 3 O2 + 6 H(+) = 4-methylpentanal + pregnenolone + 6 oxidized [adrenodoxin] + 4 H2O [RHEA:35739]
